MapMan bin: Chromatin organisation > post-translational histone modification > histone lysine methylation > class-I histone methyltransferase activities > PRC2 histone methylation complex > VRN/FIS/EMF core subcomplexes > catalytic component CLF/SWN/MEA
Species: Olea europaea
Database: MapMan bin assignment (PLAZA 5.0)
Identifier: 12.3.3.2.1.1.4
Parent bin: Chromatin organisation > post-translational histone modification > histone lysine methylation > class-I histone methyltransferase activities > PRC2 histone methylation complex > VRN/FIS/EMF core subcomplexes

Genes assigned to this bin (3):
- Oeu009821.1
- Oeu024297.1
- Oeu047397.1
